Organism: Clostridium chromiireducens. Proteins placed by automatic annotation (unreviewed entries).

Sub-pathway: L-histidine from 5-phospho-alpha-D-ribose 1-diphosphate
Step 1 of 9: ATP phosphoribosyltransferase (EC 2.4.2.17). Genes: hisG (CLCHR_29280, A0A1V4IK86)
  1-(5-phospho-beta-D-ribosyl)-ATP + diphosphate = 5-phospho-alpha-D-ribose 1-diphosphate + ATP [RHEA:18473]
Step 2 of 9: phosphoribosyl-ATP diphosphatase (EC 3.6.1.31). Genes: hisE (CLCHR_29360, A0A1V4IKT8)
  1-(5-phospho-beta-D-ribosyl)-ATP + H2O = 1-(5-phospho-beta-D-ribosyl)-5'-AMP + diphosphate + H(+) [RHEA:22828]
Step 3 of 9: phosphoribosyl-AMP cyclohydrolase (EC 3.5.4.19); phosphoribosyl-ATP diphosphatase (EC 3.6.1.31). Genes: hisI (CLCHR_29350, A0A1V4IKQ6)
  1-(5-phospho-beta-D-ribosyl)-5'-AMP + H2O = 1-(5-phospho-beta-D-ribosyl)-5-[(5-phospho-beta-D-ribosylamino)methylideneamino]imidazole-4-carboxamide [RHEA:20049]
  1-(5-phospho-beta-D-ribosyl)-ATP + H2O = 1-(5-phospho-beta-D-ribosyl)-5'-AMP + diphosphate + H(+) [RHEA:22828]
Step 4 of 9: 1-(5-phosphoribosyl)-5-[(5-phosphoribosylamino)methylideneamino]imidazole-4-carboxamide isomerase (EC 5.3.1.16). Genes: hisA (CLCHR_29330, A0A1V4ILU3)
  1-(5-phospho-beta-D-ribosyl)-5-[(5-phospho-beta-D-ribosylamino)methylideneamino]imidazole-4-carboxamide = 5-[(5-phospho-1-deoxy-D-ribulos-1-ylimino)methylamino]-1-(5-phospho-beta-D-ribosyl)imidazole-4-carboxamide [RHEA:15469]
Step 5 of 9: imidazole glycerol-phosphate synthase (EC 4.3.2.10). Genes: hisF (CLCHR_29340, A0A1V4IK87)
  5-[(5-phospho-1-deoxy-D-ribulos-1-ylimino)methylamino]-1-(5-phospho-beta-D-ribosyl)imidazole-4-carboxamide + L-glutamine = D-erythro-1-(imidazol-4-yl)glycerol 3-phosphate + 5-amino-1-(5-phospho-beta-D-ribosyl)imidazole-4-carboxamide + L-glutamate + H(+) [RHEA:24793]
Step 5 of 9: imidazole glycerol-phosphate synthase (EC 4.3.2.10); glutaminase (EC 3.5.1.2). Genes: hisH1 (CLCHR_29320, A0A1V4IKI5)
  5-[(5-phospho-1-deoxy-D-ribulos-1-ylimino)methylamino]-1-(5-phospho-beta-D-ribosyl)imidazole-4-carboxamide + L-glutamine = D-erythro-1-(imidazol-4-yl)glycerol 3-phosphate + 5-amino-1-(5-phospho-beta-D-ribosyl)imidazole-4-carboxamide + L-glutamate + H(+) [RHEA:24793]
  L-glutamine + H2O = L-glutamate + NH4(+) [RHEA:15889]
Step 6 of 9: imidazoleglycerol-phosphate dehydratase (EC 4.2.1.19). Genes: hisB (CLCHR_29310, A0A1V4IL26)
  D-erythro-1-(imidazol-4-yl)glycerol 3-phosphate = 3-(imidazol-4-yl)-2-oxopropyl phosphate + H2O [RHEA:11040]
Step 7 of 9: histidinol-phosphate transaminase (EC 2.6.1.9). Genes: hisC2 (CLCHR_37060, A0A1V4IGE5), hisC_1 (CLCHR_20950, A0A1V4IR56)
  L-histidinol phosphate + 2-oxoglutarate = 3-(imidazol-4-yl)-2-oxopropyl phosphate + L-glutamate [RHEA:23744]
Step 8 of 9: histidinol-phosphatase (EC 3.1.3.15). Genes: hisK_2 (CLCHR_47570, A0A1V4I4M5), hisK_1 (CLCHR_42490, A0A1V4ICL1)
  L-histidinol phosphate + H2O = L-histidinol + phosphate [RHEA:14465]
Step 9 of 9: histidinol dehydrogenase (EC 1.1.1.23). Genes: hisD (CLCHR_29290, A0A1V4IKL4)
  L-histidinol + 2 NAD(+) + H2O = L-histidine + 2 NADH + 3 H(+) [RHEA:20641]

Not placed at a step:
Other members. Genes: hisZ_1 (CLCHR_29270, A0A1V4IK95)

Pathway: L-histidine biosynthesis (amino-acid biosynthesis) in Clostridium chromiireducens.
